Methylation

Organism: Canis familiaris
Source: Reactome R-CFA-156581; GO: methylation (GO:0032259)

Inferred computationally, by protein orthology, from the curated human pathway; names of forms and residue numbers follow that pathway's proteins.

References, PMID: 15130560, 10898761, 10331075

Parent pathway: Phase II - Conjugation of compounds

Steps, following the curated links (steps without a link are placed after those that make their inputs):

1. MAT2B:MAT2A:K+:2Mg2+ transfers Ado from ATP to L-Met
Equation: H2O + ATP + L-Met -> PPi + SAM + Pi
Compartment: cytosol
Enzyme or catalyst: MAT2B:MAT2A:K+:2Mg2+, methionine adenosyltransferase activity (EC 2.5.1.6)
Where:
  L-Met = L-methionine zwitterion
  SAM = S-adenosyl-L-methionine zwitterion
  MAT2B:MAT2A:K+:2Mg2+ = complex of MAT2A:K+:2Mg2+, MAT2B
  MAT2A:K+:2Mg2+ = complex of K+, 2 Mg2+, MAT2A
References, PMID: 10644686, 10514445
Followed by: step 7, step 2, step 3

2. COMT transfer CH3 from AdoMet to 3,4DHBNZ
Equation: SAM + 3,4DHBNZ -> 3H,4MBNZ + SAH
Compartment: cytosol
Enzyme or catalyst: COMT, catechol O-methyltransferase activity (EC 2.1.1.6)
Where:
  3,4DHBNZ = 3,4-dihydroxybenzoic acid
  3H,4MBNZ = 3-hydroxy-4-methoxybenzoate
  SAH = S-adenosyl-L-homocysteine zwitterion
References, PMID: 8968737
Followed by: step 4

3. Pyridine can be N-methylated
Equation: SAM + PY -> SAH + MP+
Compartment: cytosol
Enzyme or catalyst: NNMT, pyridine N-methyltransferase activity (EC 2.1.1.87)
Where:
  PY = pyridine
  MP+ = N-methylpyridinium
References, PMID: 27570878
Followed by: step 4

4. AHCY:NAD+ tetramer hydrolyses AdoHcy
Equation: SAH + H2O -> Ade-Rib + HCYS
Compartment: cytosol
Enzyme or catalyst: AHCY:NAD+ tetramer, adenosylhomocysteinase activity (EC 3.13.2.1)
Where:
  Ade-Rib = adenosine
  HCYS = L-homocysteine zwitterion
  AHCY:NAD+ tetramer = complex of 4 AHCY:NAD+
  AHCY:NAD+ = complex of NAD, AHCY
References, PMID: 12590576, 9586999
Followed by: step 5
Leads on, in another pathway, to: BHMT2 tetramer transfers CH3 group from SMM to LHCYS (in Sulfur amino acid metabolism); Homocysteine is degraded to oxobutanoate and H2S (in Degradation of cysteine and homocysteine); Remethylation of homocysteine via betaine degradation (in Sulfur amino acid metabolism); Excess homocysteine yields homolanthionine and H2S (in Degradation of cysteine and homocysteine); L-homocysteine + L-serine => H2O + L,L-cystathionine (in Cysteine formation from homocysteine)

5. Methionine is reformed
Equation: HCYS + MTRR:MTR:MeCbl -> MTRR:MTR:cob(I)alamin + L-Met
Compartment: cytosol
Enzyme or catalyst: MTRR:MTR:MeCbl, methionine synthase activity (active unit: MTR) (EC 2.1.1.13)
Where:
  MTRR:MTR:MeCbl = complex of MTRR:FMN:FAD, MTR:Zn2+:MeCbl
  MTRR:FMN:FAD = complex of MTRR, FAD(3-), FMN
  MTR:Zn2+:MeCbl = complex of Zn2+, MeCbl, MTR
  MeCbl = methylcobalamin
  MTRR:MTR:cob(I)alamin = complex of MTRR:FMN:FAD, MTR:Zn2+:cob(I)alamin
  MTR:Zn2+:cob(I)alamin = complex of B12s, Zn2+, MTR
  B12s = cob(I)alamin(1-)
References, PMID: 10978155, 8968737
Follows, from another pathway: MTRR reduces cob(II)alamin to meCbl (in Cobalamin (Cbl) metabolism); FPGS-2 transforms 5-methyl-THF to 5-methyl-THFPG (in Metabolism of folate and pterines); MTHFR dimer reduces 5,10-methylene-THFPG to 5-methyl-THFPG (in Metabolism of folate and pterines)
Followed by: step 6
Leads on, in another pathway, to: MTR transfers CH3 group from 5-methyl-THF to cob(I)alamin (in Cobalamin (Cbl) metabolism)

6. MAT1A multimers transfer Ado from ATP to L-Met
Equation: H2O + ATP + L-Met -> PPi + SAM + Pi
Compartment: cytosol
Enzyme or catalyst: MAT1A multimers, methionine adenosyltransferase activity (EC 2.5.1.6)
Where:
  MAT1A multimers = any of MAT1A:K+:2Mg2+ tetramer, MAT1A:K+:2Mg2+ dimer
  MAT1A:K+:2Mg2+ tetramer = complex of 4 MAT1A:K+:2Mg2+
  MAT1A:K+:2Mg2+ = complex of K+, MAT1A, 2 Mg2+
  MAT1A:K+:2Mg2+ dimer = complex of 2 MAT1A:K+:2Mg2+
References, PMID: 9175157, 12163696
Follows, from another pathway: Remethylation of homocysteine via betaine degradation (in Sulfur amino acid metabolism); BHMT2 tetramer transfers CH3 group from SMM to LHCYS (in Sulfur amino acid metabolism)
Followed by: step 7, step 2, step 3
Leads on, in another pathway, to: SLC25A26 exchanges cytosolic AdoMet for mitochondrial AdoHcy (in Organic cation transport); S-Adenosyl methionine <=> Decarboxylated-Adenosyl methionine + CO2 (in Metabolism of polyamines)

7. 6-mercaptopurine can be S-methylated
Equation: SAM + 6MP -> H+ + SAH + 6MMP
Compartment: cytosol
Enzyme or catalyst: TPMT, thiopurine S-methyltransferase activity (EC 2.1.1.67)
Where:
  6MP = purine-6-thiol
  6MMP = 6-methylthiopurine
References, PMID: 15788214, 13981612, 10331075, 24734162, 16267626
Followed by: step 4

8. N6AMT1:TRMT112 transfers CH3 group from AdoMet to MMAIII
Equation: MMAIII + SAM -> DMAA + SAH
Compartment: cytosol
Enzyme or catalyst: N6AMT1:TRMT112, methyltransferase activity (EC 2.1.1)
Where:
  MMAIII = methylarsonous acid
  DMAA = dimethylarsinic acid
  N6AMT1:TRMT112 = complex of TRMT112, N6AMT1
References, PMID: 18539146, 21193388

9. GSTO1 dimer reduces methylarsonate to methylarsonite
Equation: methylarsonate + 2 GSH -> GSSG + methylarsonite + H2O
Compartment: cytosol
Enzyme or catalyst: GSTO1 dimer, methylarsonate reductase activity (EC 1.20.4.2)
Where:
  GSH = glutathionate(1-)
  GSSG = glutathione disulfide(2-)
  GSTO1 dimer = complex of 2 GSTO1
References, PMID: 11511179

Members (12): AHCY, COMT, GSTO1, MAT1A, MAT2A, MAT2B, MTR, MTRR, N6AMT1, NNMT, TPMT, TRMT112